Path2Models BMID000000141074: Pentose phosphate pathway
Organism: Ornithorhynchus anatinus
21 reactions and 20 genes.
The model assigns no subsystems; reactions are grouped by the KEGG pathway of their KEGG reaction, so a group may be only a fragment of its pathway. Arrows are two-way because the pipeline did not curate directions.

- D-fructofuranose 1,6-bisphosphate(4-) <-> D-glyceraldehyde 3-phosphate + glycerone phosphate in the intracellular. D-fructose-1,6-bisphosphate D-glyceraldehyde-3-phosphate-lyase (glycerone-phosphate-forming) (EC 4.1.2.13), encoded by ALDOC or ALDOB. KEGG R01068, R01070.
- D-glyceraldehyde 3-phosphate + acetaldehyde <-> 2-deoxy-D-ribofuranose 5-phosphate(2-) in the intracellular. 2-deoxy-D-ribose-5-phosphate acetaldehyde-lyase (D-glyceraldehyde-3-phosphate-forming) (EC 4.1.2.4), encoded by DERA. KEGG R01066.
- H(+) + 2-deoxy-D-ribofuranose 5-phosphate(2-) + ADP <-> ATP + Deoxyribose in the intracellular. R02750 (EC 2.7.1.15), encoded by RBKS. KEGG R02750.
- 2-deoxy-alpha-D-ribose 1-phosphate(2-) <-> 2-deoxy-D-ribofuranose 5-phosphate(2-) in the intracellular. 2-deoxy-D-ribose 1-phosphate 1,5-phosphomutase (EC 5.4.2.7), encoded by PGM2. KEGG R02749.
- sedoheptulose 7-phosphate(2-) + D-glyceraldehyde 3-phosphate <-> D-xylulose 5-phosphate(2-) + D-ribose 5-phosphate in the intracellular. Sedoheptulose-7-phosphate:D-glyceraldehyde-3-phosphate glycolaldehyde transferase (EC 2.2.1.1), encoded by TKT. KEGG R01641.
- H(+) + AMP + 5-phosphoribosyl diphosphate <-> ATP + D-ribose 5-phosphate in the intracellular. ATP:D-ribose-5-phosphate diphosphotransferase (EC 2.7.6.1), encoded by PRPS1 or 100084761. KEGG R01049.
- alpha-D-ribose 1-phosphate(2-) <-> D-ribose 5-phosphate in the intracellular. D-Ribose 1,5-phosphomutase (EC 5.4.2.2, 5.4.2.7), encoded by PGM2. KEGG R01057.
- H(+) + ADP + D-ribose 5-phosphate <-> ATP + beta-D-ribose in the intracellular. ATP:D-ribose 5-phosphotransferase (EC 2.7.1.15), encoded by RBKS. KEGG R01051.
- D-ribulose 5-phosphate(2-) <-> D-ribose 5-phosphate in the intracellular. D-ribose-5-phosphate aldose-ketose-isomerase (EC 5.3.1.20, 5.3.1.6), encoded by RPIA. KEGG R01056.
- D-xylulose 5-phosphate(2-) <-> D-ribulose 5-phosphate(2-) in the intracellular. D-Ribulose-5-phosphate 3-epimerase (EC 5.1.3.1), encoded by RPE. KEGG R01529.
- CO(2) + D-ribulose 5-phosphate(2-) + NADPH <-> 6-phosphonatooxy-D-gluconate + NADP(+) in the intracellular. 6-phospho-D-gluconate:NADP+ 2-oxidoreductase (decarboxylating) (EC 1.1.1.-, 1.1.1.44), encoded by PGD. KEGG R01528.
- H2O + 6-O-phosphono-D-glucono-1,5-lactone <-> H(+) + 6-phosphonatooxy-D-gluconate in the intracellular. 6-Phospho-D-glucono-1,5-lactone lactonohydrolase (EC 3.1.1.31), encoded by PGLS or H6PD. KEGG R02035.
- H(+) + 6-O-phosphono-D-glucono-1,5-lactone + NADPH <-> NADP(+) + beta-D-glucose 6-phosphate(2-) in the intracellular. D-glucose-6-phosphate:NADP+ 1-oxidoreductase (EC 1.1.1.49), encoded by G6PD or H6PD. KEGG R00835, R02736.
- alpha-D-glucose 6-phosphate(2-) <-> beta-D-glucose 6-phosphate(2-) in the intracellular. alpha-D-Glucose 6-phosphate ketol-isomerase (EC 5.1.3.15, 5.3.1.9), encoded by GPI. KEGG R02739.
- D-xylulose 5-phosphate(2-) + D-erythrose 4-phosphate(2-) <-> D-glyceraldehyde 3-phosphate + beta-D-fructofuranose 6-phosphate(2-) in the intracellular. D-Fructose 6-phosphate:D-glyceraldehyde-3-phosphate glycolaldehyde transferase (EC 2.2.1.1), encoded by TKT. KEGG R01067, R01830.
- D-erythrose 4-phosphate(2-) + beta-D-fructofuranose 6-phosphate(2-) <-> sedoheptulose 7-phosphate(2-) + D-glyceraldehyde 3-phosphate in the intracellular. sedoheptulose-7-phosphate:D-glyceraldehyde-3-phosphate glyceronetransferase (EC 2.2.1.2), encoded by TALDO1. KEGG R01827, R08575.
- H(+) + D-fructofuranose 1,6-bisphosphate(4-) + ADP <-> ATP + beta-D-fructofuranose 6-phosphate(2-) in the intracellular. ATP:D-fructose-6-phosphate 1-phosphotransferase (EC 2.7.1.11), encoded by PFKP or PFKL or LOC100081530. KEGG R00756, R04779.
- H2O + D-fructofuranose 1,6-bisphosphate(4-) <-> beta-D-fructofuranose 6-phosphate(2-) + phosphate in the intracellular. D-Fructose-1,6-bisphosphate 1-phosphohydrolase (EC 3.1.3.11), encoded by LOC100081530 or PFKP or PFKL. KEGG R00762, R04780.
- beta-D-fructofuranose 6-phosphate(2-) <-> alpha-D-glucose 6-phosphate(2-) in the intracellular. alpha-D-Glucose 6-phosphate ketol-isomerase (EC 5.3.1.9), encoded by GPI. KEGG R02740.
- H(+) + AMP + D-fructofuranose 1,6-bisphosphate(4-) <-> ADP + beta-D-fructofuranose 6-phosphate(2-) in the intracellular. ADP:D-fructose-6-phosphate 1-phosphotransferase (EC 2.7.1.146), encoded by PFKP or LOC100081530 or PFKL. KEGG R05805, R09084.
- H2O + D-glucono-1,5-lactone <-> H(+) + D-gluconate in the intracellular. D-Glucono-1,5-lactone lactonohydrolase (EC 3.1.1.17), encoded by RGN. KEGG R01519.